7-cyano-7-deazaguanine biosynthesis in Rhizobium rhizogenes K84

Class: Purine metabolism. Proteins placed by automatic annotation (unreviewed entries).

Member: 7-carboxy-7-deazaguanine synthase (EC 4.3.99.3). Genes: exsD (Arad_9732, B9JLH8)
  6-carboxy-5,6,7,8-tetrahydropterin + H(+) = 7-carboxy-7-carbaguanine + NH4(+) [RHEA:27974]
